Sesquiterpenoid and triterpenoid biosynthesis - Thermostichus vulcanus
KEGG pathway tvn00909
Organism: Thermostichus vulcanus (Prokaryotes > Bacteria > Cyanobacteriota > Thermostichus)
Projected from a reference pathway through KEGG orthologs, so not all of it need apply to this organism.
Class: Metabolism > Metabolism of terpenoids and polyketides

[Reactions]
* trans,trans-Farnesyl diphosphate => Presqualene diphosphate. 2 trans,trans-Farnesyl diphosphate <=> Diphosphate + Presqualene diphosphate (R00702, EC 2.5.1.21). Catalysed by farnesyl-diphosphate farnesyltransferase: NIES2134_106440.
* Presqualene diphosphate => Squalene. Presqualene diphosphate + NADPH + H+ <=> Diphosphate + Squalene + NADP+ (R02872, EC 2.5.1.21). Catalysed by farnesyl-diphosphate farnesyltransferase: NIES2134_106440.
* Squalene <=> Diploptene (R07322, EC 5.4.99.17). Catalysed by squalene-hopene/tetraprenyl-beta-curcumene cyclase: shc (NIES2134_122340).
* Squalene => Diplopterol. Squalene + H2O <=> Diplopterol (R07323, EC 4.2.1.129). Catalysed by squalene-hopene/tetraprenyl-beta-curcumene cyclase: shc.
